A KEGG organism pathway
Organism: Clostridium neonatale (Prokaryotes > Bacteria > Clostridia > Clostridium)
The steps and any description are KEGG's general ones. This genome's genes are matched to them by orthology.

## Reactions
- D-Ornithine <=> 5-Amino-2-oxopentanoic acid. D-Ornithine + 2-Oxo acid <=> 5-Amino-2-oxopentanoic acid + D-Amino acid (R02459, EC 2.6.1.21). Catalysed by D-alanine transaminase: dat (CNEO_1212).
- D-Arginine <=> 5-Guanidino-2-oxopentanoate. D-Arginine + 2-Oxo acid <=> 5-Guanidino-2-oxopentanoate + D-Amino acid (R02924, EC 2.6.1.21). Catalysed by D-alanine transaminase: dat.
- L-Alanine <=> D-Alanine (R00401, EC 5.1.1.1). Catalysed by alanine racemase: alr (CNEO_1216), alr (CNEO_2824).
- D-Alanine <=> Pyruvate. D-Alanine + 2-Oxoglutarate <=> Pyruvate + D-Glutamate (R01148, EC 2.6.1.21). Catalysed by D-alanine transaminase: dat.
- D-Alanine => D-Alanyl-D-alanine. ATP + 2 D-Alanine <=> ADP + Orthophosphate + D-Alanyl-D-alanine (R01150, EC 6.3.2.4). Catalysed by D-alanine-D-alanine ligase: ddl (CNEO_1014).
- D-Alanine <=> Pyruvate. D-Amino acid + Pyruvate <=> 2-Oxo acid + D-Alanine (R01344, EC 2.6.1.21). Catalysed by D-alanine transaminase: dat.
- D-Glutamate => UDP-N-acetylmuramoyl-L-alanyl-D-glutamate. ATP + UDP-N-acetylmuramoyl-L-alanine + D-Glutamate <=> ADP + Orthophosphate + UDP-N-acetylmuramoyl-L-alanyl-D-glutamate (R02783, EC 6.3.2.9). Catalysed by UDP-N-acetylmuramoylalanine--D-glutamate ligase: murD (CNEO_0162).
- N-Acetyl-D-glutamate <=> N-Acetyl-L-glutamate (R13097, EC 5.1.1.25). Catalysed by L-Ala-D/L-Glu epimerase / N-acetyl-D-glutamate racemase: ykfB (CNEO_1201).
- L-Glutamate <=> D-Glutamate (R00260, EC 5.1.1.3). Catalysed by glutamate racemase: murI (CNEO_0062).
- D-Phenylalanine <=> Phenylpyruvate. D-Phenylalanine + 2-Oxoglutarate <=> Phenylpyruvate + D-Glutamate (R01582, EC 2.6.1.21). Catalysed by D-alanine transaminase: dat.
- LL-2,6-Diaminoheptanedioate <=> meso-2,6-Diaminoheptanedioate (R02735, EC 5.1.1.7). Catalysed by diaminopimelate epimerase: dapF (CNEO_2086).
- D-Lysine => 6-Amino-2-oxohexanoate. D-Lysine + 2-Oxo acid <=> 6-Amino-2-oxohexanoate + D-Amino acid (R02851, EC 2.6.1.21). Catalysed by D-alanine transaminase: dat.

The pathway described above: D-Amino acid metabolism - Clostridium neonatale
KEGG pathway cnn00470
Class: Metabolism > Metabolism of other amino acids
